A KEGG organism pathway
Organism: Phaeobacter bryozoorum (Prokaryotes > Bacteria > Alphaproteobacteria > Phaeobacter)
The steps and any description are KEGG's general ones. This genome's genes are matched to them by orthology.
Only part of this genome's gene assignments is listed here.

Genes:
* rplK (ACEQPH_03430): large subunit ribosomal protein L11 [K02867]
* rplN (ACEQPH_03620): large subunit ribosomal protein L14 [K02874]
* rplP (ACEQPH_03590): large subunit ribosomal protein L16 [K02878]
* rplR (ACEQPH_03650): large subunit ribosomal protein L18 [K02881]
* rplV (ACEQPH_03580): large subunit ribosomal protein L22 [K02890]
* rplX (ACEQPH_03625): large subunit ribosomal protein L24 [K02895]
* rpmA (ACEQPH_10705): large subunit ribosomal protein L27 [K02899]
* rpmB (ACEQPH_07220): large subunit ribosomal protein L28 [K02902]
* rplC (ACEQPH_03550): large subunit ribosomal protein L3 [K02906]
* rpmD (ACEQPH_03660): large subunit ribosomal protein L30 [K02907]
* rpmE (ACEQPH_03000): large subunit ribosomal protein L31 [K02909]
* rpmG (ACEQPH_07800): large subunit ribosomal protein L33 [K02913]
* rpmH (ACEQPH_03825): large subunit ribosomal protein L34 [K02914]
* ykgO (ACEQPH_00090): large subunit ribosomal protein L36 [K02919]
* rplL (ACEQPH_03445): large subunit ribosomal protein L7/L12 [K02935]
* rplI (ACEQPH_09265): large subunit ribosomal protein L9 [K02939]
* rpsL (ACEQPH_03520): small subunit ribosomal protein S12 [K02950]
* rpsM (ACEQPH_03690): small subunit ribosomal protein S13 [K02952]
* rpsN (ACEQPH_03635): small subunit ribosomal protein S14 [K02954]
* rpsR (ACEQPH_09270): small subunit ribosomal protein S18 [K02963]
* rpsS (ACEQPH_03575): small subunit ribosomal protein S19 [K02965]
* rpsB (ACEQPH_10660): small subunit ribosomal protein S2 [K02967]
* rpsU (ACEQPH_04240): small subunit ribosomal protein S21 [K02970]
* rpsC (ACEQPH_03585): small subunit ribosomal protein S3 [K02982]
* rpsD (ACEQPH_06670): small subunit ribosomal protein S4 [K02986]
* rpsE (ACEQPH_03655): small subunit ribosomal protein S5 [K02988]
* rpsF (ACEQPH_09275): small subunit ribosomal protein S6 [K02990]
* rpsG (ACEQPH_03525): small subunit ribosomal protein S7 [K02992]
* rpsH (ACEQPH_03640): small subunit ribosomal protein S8 [K02994]
* rpsI (ACEQPH_11170): small subunit ribosomal protein S9 [K02996]

This pathway is Ribosome - Phaeobacter bryozoorum.
KEGG pathway pbrz03010
Class: Genetic Information Processing > Translation
